Organism: Triticum turgidum
Source: MapMan bin assignment (PLAZA 5.0)

Component MAC5 (2):
TRITD7Av1G039310, TRITD7Bv1G012530

Component Bud13 (2):
TRITD4Av1G241140 TRITD7Av1G020360

Component Prp17 (2):
TRITD4Av1G110630, TRITD4Bv1G087800

Component SKIP/MAC6 (3):
TRITD7Av1G055990, TRITD6Av1G192940, TRITD6Bv1G184950

Component MAC7 (2):
TRITD4Bv1G078600, TRITD4Av1G102730

Component ISY1/MAC8 (3):
TRITD3Bv1G280910, TRITD6Bv1G127630, TRITD6Av1G134040

Component SYF1/MAC9 (2):
TRITD2Av1G040220, TRITD2Bv1G054230

Component CRN/MAC10 (2):
TRITD7Av1G188760 TRITD7Bv1G155610

Component SYF2 (2):
TRITD7Av1G219540, TRITD7Bv1G168810

Component MOS2 (2):
TRITD4Av1G035660, TRITD4Bv1G134630

Component Bud31 (8):
TRITD1Av1G172680, TRITD1Av1G187870, TRITD1Bv1G157870, TRITD2Av1G074380, TRITD3Av1G221070, TRITD3Bv1G180700, TRITD3Bv1G208860, TRITD3Bv1G226840

MapMan bin: RNA processing > pre-mRNA splicing > spliceosome-associated non-snRNP MOS4-associated complex (MAC) > associated components
Identifier: 16.2.5.2
Parent bin: RNA processing > pre-mRNA splicing > spliceosome-associated non-snRNP MOS4-associated complex (MAC)
Child terms with annotated genes: RNA processing > pre-mRNA splicing > spliceosome-associated non-snRNP MOS4-associated complex (MAC) > associated components > component MAC5 (2); RNA processing > pre-mRNA splicing > spliceosome-associated non-snRNP MOS4-associated complex (MAC) > associated components > component Bud13 (2); RNA processing > pre-mRNA splicing > spliceosome-associated non-snRNP MOS4-associated complex (MAC) > associated components > component Prp17 (2); RNA processing > pre-mRNA splicing > spliceosome-associated non-snRNP MOS4-associated complex (MAC) > associated components > component SKIP/MAC6 (3); RNA processing > pre-mRNA splicing > spliceosome-associated non-snRNP MOS4-associated complex (MAC) > associated components > component MAC7 (2); RNA processing > pre-mRNA splicing > spliceosome-associated non-snRNP MOS4-associated complex (MAC) > associated components > component ISY1/MAC8 (3); RNA processing > pre-mRNA splicing > spliceosome-associated non-snRNP MOS4-associated complex (MAC) > associated components > component SYF1/MAC9 (2); RNA processing > pre-mRNA splicing > spliceosome-associated non-snRNP MOS4-associated complex (MAC) > associated components > component CRN/MAC10 (2); RNA processing > pre-mRNA splicing > spliceosome-associated non-snRNP MOS4-associated complex (MAC) > associated components > component SYF2 (2); RNA processing > pre-mRNA splicing > spliceosome-associated non-snRNP MOS4-associated complex (MAC) > associated components > component MOS2 (2); RNA processing > pre-mRNA splicing > spliceosome-associated non-snRNP MOS4-associated complex (MAC) > associated components > component Bud31 (8)
